Galactose metabolism in Massilia violaceinigra

Class: Carbohydrate metabolism. Proteins placed by automatic annotation (unreviewed entries).

Member: UDP-glucose--hexose-1-phosphate uridylyltransferase (EC 2.7.7.12). Genes: galT (CR152_21805, A0A2D2DPG0)
  alpha-D-galactose 1-phosphate + UDP-alpha-D-glucose = alpha-D-glucose 1-phosphate + UDP-alpha-D-galactose [RHEA:13989]
Member: UDP-glucose 4-epimerase (EC 5.1.3.2). Genes: galE (CR152_31285, A0A2D2DU51)
  UDP-alpha-D-glucose = UDP-alpha-D-galactose [RHEA:22168]
